Gluconeogenesis in Chytriomyces confervae

Class: Carbohydrate biosynthesis. Proteins placed by automatic annotation (unreviewed entries).

Member: triose-phosphate isomerase (EC 5.3.1.1). Genes: TPI1 (CcCBS67573_g00014, A0A507FQF4), TPI1 (CcCBS67573_g00490, A0A507FT07)
  D-glyceraldehyde 3-phosphate = dihydroxyacetone phosphate [RHEA:18585]
Member: phosphoenolpyruvate carboxykinase (ATP) (EC 4.1.1.49). Genes: PCK1C (CcCBS67573_g10345, A0A507D335), PCK1B (CcCBS67573_g04938, A0A507FC61), PCK1A (CcCBS67573_g05031, A0A507FEH8)
  oxaloacetate + ATP = phosphoenolpyruvate + ADP + CO2 [RHEA:18617]
Member: pyruvate carboxylase (EC 6.4.1.1). Genes: CcCBS67573_g06461 (A0A507F366), CcCBS67573_g06496 (A0A507F526)
  hydrogencarbonate + pyruvate + ATP = oxaloacetate + ADP + phosphate + H(+) [RHEA:20844]
